Hypericibacter-adhaerens (paromita98/RECONSTRUCTION-OF-GENOME-SCALE-METABOLIC-MODEL): menaquinol-6 biosynthesis
Organism: Hypericibacter adhaerens
3 reactions and 1 gene.

1. rxn04674, EC 2.1.1.163
   S-Adenosyl-L-methionine + Demethylphylloquinone => H+ + S-Adenosyl-homocysteine + Vitamin K1  (cytosol)
   Genes: NZ_CP042582_1_5861516_5860770

2. S-adenosylmethione:2-demthylmenaquinole methyltransferase (menaquinone 8), EC 2.1.1.163
   S-Adenosyl-L-methionine + 2-Demethylmenaquinol 8 => H+ + S-Adenosyl-homocysteine + Menaquinol 8  (cytosol)
   Genes: NZ_CP042582_1_5861516_5860770

3. RXN-9220, EC 2.1.1.163
   S-Adenosyl-L-methionine + 2-[(2E,6E,10E,14E,18E)-3,7,11,15,19,23-hexamethyltetracosa-2,6,10,14,18,22-hexaen-1-yl]naphthalene-1,4-diol => H+ + S-Adenosyl-homocysteine + Menaquinol6  (cytosol)
   Genes: NZ_CP042582_1_5861516_5860770